UDP-alpha-D-xylose biosynthesis in Fusarium mangiferae

Class: Nucleotide-sugar biosynthesis. Proteins placed by automatic annotation (unreviewed entries).

Sub-pathway: UDP-alpha-D-xylose from UDP-alpha-D-glucuronate
Step 1 of 1: UDP-glucuronate decarboxylase (EC 4.1.1.35). Genes: FMAN_08262 (A0A1L7TZ50)
  UDP-alpha-D-glucuronate + H(+) = UDP-alpha-D-xylose + CO2 [RHEA:23916]
